EMBL GEMs Erwinia amylovora CFBP1430: Transport, extracellular
Organism: Erwinia amylovora CFBP1430
46 reactions and 25 genes.
The model file names no subsystems; reactions are grouped by the subsystem or pathway that their identifiers have in BiGG, VMH, KEGG or MetaCyc, so a group may be only a fragment of its pathway.

reaction | equation | compartment | EC | gene rule | PMID
ACALDt: Acetaldehyde reversible transport | Acetaldehyde [extracellular space] <-> Acetaldehyde [cytosol] | several | - | none (spontaneous) | -
ADEt2: Adenine transport in via proton symport | Adenine [extracellular space] + H+ [extracellular space] -> Adenine [cytosol] + H+ [cytosol] | several | - | ACFXQC_RS17155 | -
AKGt2r: 2 oxoglutarate reversible transport via symport | 2-Oxoglutarate [extracellular space] + H+ [extracellular space] <-> 2-Oxoglutarate [cytosol] + H+ [cytosol] | several | - | ACFXQC_RS13135 | -
ALAt2r: L alanine reversible transport via proton symport | L-Alanine [extracellular space] + H+ [extracellular space] <-> L-Alanine [cytosol] + H+ [cytosol] | several | - | cycA | -
ARGt2r: L arganine reversible transport via proton symport | L-Arginine [extracellular space] + H+ [extracellular space] -> L-Arginine [cytosol] + H+ [cytosol] | several | - | ACFXQC_RS12530 | -
ARGt5r: ARGtiDF | L-Arginine [extracellular space] <-> L-Arginine [cytosol] | several | - | ACFXQC_RS12530 | -
ASPt2_2: Aspartate transport via proton symport (2 H) | L-Aspartate [extracellular space] + 2 H+ [extracellular space] -> L-Aspartate [cytosol] + 2 H+ [cytosol] | several | - | ACFXQC_RS00550 | -
BUTt2r: Butyrate transport via proton symport, reversible | Butyrate (n-C4:0) [extracellular space] + H+ [extracellular space] <-> Butyrate (n-C4:0) [cytosol] + H+ [cytosol] | several | - | - | -
BZt: Benzoate transport (diffusion) | Benzoate [extracellular space] <-> Benzoate [cytosol] | several | - | none (spontaneous) | -
CHLt2: Choline transport via proton symport | Choline [extracellular space] + H+ [extracellular space] <-> Choline [cytosol] + H+ [cytosol] | several | - | ACFXQC_RS17355 | -
CO2t: CO2 transporter via diffusion | CO2 [extracellular space] <-> CO2 [cytosol] | several | - | none (spontaneous) | -
DADNt2: Deoxyadenosine transport in via proton symport | Deoxyadenosine [extracellular space] + H+ [extracellular space] -> Deoxyadenosine [cytosol] + H+ [cytosol] | several | - | ACFXQC_RS10265 or ACFXQC_RS11940 | -
DCYTt2: Deoxycytidine transport in via proton symport | Deoxycytidine [extracellular space] + H+ [extracellular space] -> Deoxycytidine [cytosol] + H+ [cytosol] | several | - | ACFXQC_RS11940 | -
DURIt2: Deoxyuridine transport in via proton symport | Deoxyuridine [extracellular space] + H+ [extracellular space] -> Deoxyuridine [cytosol] + H+ [cytosol] | several | - | ACFXQC_RS11940 | -
ETHAt: Ethanolamine transport via diffusion  extracellular | Ethanolamine [extracellular space] <-> Ethanolamine [cytosol] | several | - | - | -
FUMt2_2: Fumarate transport via proton symport (2 H) | Fumarate [extracellular space] + 2 H+ [extracellular space] -> Fumarate [cytosol] + 2 H+ [cytosol] | several | - | ACFXQC_RS00550 | -
GLCt2: D-glucose transport in via proton symport | D-Glucose [extracellular space] + H+ [extracellular space] -> D-Glucose [cytosol] + H+ [cytosol] | several | - | ACFXQC_RS03295 | -
GLYALDt: Glyceraldehyde facilitated diffusion | D-Glyceraldehyde [extracellular space] <-> D-Glyceraldehyde [cytosol] | several | - | ACFXQC_RS16755 | -
GLYCt: Glycerol transport via channel | Glycerol [cytosol] <-> Glycerol [extracellular space] | several | - | ACFXQC_RS16755 | -
GLYt2r: Glycine reversible transport via proton symport | Glycine [extracellular space] + H+ [extracellular space] <-> Glycine [cytosol] + H+ [cytosol] | several | - | cycA | -
GSNt2: Guanosine transport in via proton symport | Guanosine [extracellular space] + H+ [extracellular space] -> Guanosine [cytosol] + H+ [cytosol] | several | - | ACFXQC_RS10265 | -
GUAt2r: Guanine reversible transport via proton symport | Guanine [extracellular space] + H+ [extracellular space] -> Guanine [cytosol] + H+ [cytosol] | several | - | ACFXQC_RS17155 | -
H2Ot: H2O transport via diffusion | H2O [extracellular space] <-> H2O [cytosol] | several | - | none (spontaneous) | -
H2St | Hydrogen sulfide [extracellular space] <-> Hydrogen sulfide [cytosol] | several | - | none (spontaneous) | -
INDOLEt2r: Indole transport via proton symport, reversible | H+ [extracellular space] + Indole [extracellular space] <-> H+ [cytosol] + Indole [cytosol] | several | - | mtr | -
Kt2r: Potassium reversible transport  via proton symport | H+ [extracellular space] + Potassium [extracellular space] -> H+ [cytosol] + Potassium [cytosol] | several | - | trkH or ACFXQC_RS03395 | -
L_LACt2r: L lactate reversible transport via proton symport | H+ [extracellular space] + L-Lactate [extracellular space] <-> H+ [cytosol] + L-Lactate [cytosol] | several | - | WP_004159937.1 | -
LYSt5r: LYStiDF | L-Lysine [extracellular space] <-> L-Lysine [cytosol] | several | - | ACFXQC_RS12530 | -
MALt2_2: Malate transport via proton symport (2 H) | 2 H+ [extracellular space] + L-Malate [extracellular space] -> 2 H+ [cytosol] + L-Malate [cytosol] | several | - | ACFXQC_RS00550 | -
NAt3_1: Sodium proton antiporter  HNA is 11 | Sodium [cytosol] + H+ [extracellular space] -> H+ [cytosol] + Sodium [extracellular space] | several | - | chaA or ACFXQC_RS10250 or ACFXQC_RS15700 | -
NH4t: Ammonia reversible transport | Ammonium [extracellular space] <-> Ammonium [cytosol] | several | - | amtB (can also be spontaneous) | -
NMNP: NMN permease | NMN [extracellular space] -> NMN [cytosol] | several | - | pnuC | -
O2t: O2 transport  diffusion | O2 [extracellular space] <-> O2 [cytosol] | several | - | none (spontaneous) | -
ORNt: Ornithine transport via diffusion | Ornithine [extracellular space] <-> Ornithine [cytosol] | several | - | ACFXQC_RS12530 | -
PIt2r: Phosphate reversible transport via symport | H+ [extracellular space] + Phosphate [extracellular space] <-> H+ [cytosol] + Phosphate [cytosol] | several | - | WP_004160928.1 | -
PNTOt4: Pantothenate sodium symporter | Sodium [extracellular space] + (R)-Pantothenate [extracellular space] <-> Sodium [cytosol] + (R)-Pantothenate [cytosol] | several | - | WP_004155032.1 | -
PROt2r: L proline reversible transport via proton symport | H+ [extracellular space] + L-Proline [extracellular space] <-> H+ [cytosol] + L-Proline [cytosol] | several | - | proP | -
PROt4: Na+/Proline-L symporter | Sodium [extracellular space] + L-Proline [extracellular space] -> Sodium [cytosol] + L-Proline [cytosol] | several | - | putP | -
PYRt2: Pyruvate transport in via proton symport | H+ [extracellular space] + Pyruvate [extracellular space] <-> H+ [cytosol] + Pyruvate [cytosol] | several | - | WP_004159937.1 | -
SERt4: L-serine via sodium symport | Sodium [extracellular space] + L-Serine [extracellular space] -> Sodium [cytosol] + L-Serine [cytosol] | several | - | WP_004167257.1 | -
SPMDt3: Spermidine transport out via proton antiport | Spermidine [cytosol] + H+ [extracellular space] -> H+ [cytosol] + Spermidine [extracellular space] | several | - | ACFXQC_RS05055 | -
SUCCt2_2: Succinate transport via proton symport (2 H) | 2 H+ [extracellular space] + Succinate [extracellular space] -> 2 H+ [cytosol] + Succinate [cytosol] | several | - | ACFXQC_RS00550 | -
THRt4: L-threonine  via sodium symport | Sodium [extracellular space] + L-Threonine [extracellular space] -> Sodium [cytosol] + L-Threonine [cytosol] | several | - | WP_004167257.1 | -
UREAt: Urea transport via facilitate diffusion | Urea [extracellular space] <-> Urea [cytosol] | several | - | ACFXQC_RS16755 | -
URIt2: Uridine transport in via proton symport | H+ [extracellular space] + Uridine [extracellular space] -> H+ [cytosol] + Uridine [cytosol] | several | - | ACFXQC_RS11940 | -
XTSNt2: Xanthosine transport in via proton symport | H+ [extracellular space] + Xanthosine [extracellular space] <-> H+ [cytosol] + Xanthosine [cytosol] | several | - | ACFXQC_RS10265 | -

Genes: ACFXQC_RS17155, ACFXQC_RS13135, cycA, ACFXQC_RS12530, ACFXQC_RS00550, ACFXQC_RS17355, ACFXQC_RS10265, ACFXQC_RS11940, ACFXQC_RS03295, ACFXQC_RS16755, mtr, trkH, ACFXQC_RS03395, WP_004159937.1, chaA, ACFXQC_RS10250, ACFXQC_RS15700, amtB, pnuC, WP_004160928.1, WP_004155032.1, proP, putP, WP_004167257.1, ACFXQC_RS05055